# Coenzyme metabolism > chlorophyll metabolism > chlorophyll biosynthesis > de novo phytyl-diphosphate biosynthesis

Organism: Micromonas commoda
Source: MapMan bin assignment (PLAZA 5.0)

Coenzyme metabolism > chlorophyll metabolism > chlorophyll biosynthesis > de novo phytyl-diphosphate biosynthesis > geranylgeranyl reductase (CHLP) (1):
- MCO13G586

Identifier: 7.13.1.8
Parent bin: Coenzyme metabolism > chlorophyll metabolism > chlorophyll biosynthesis
Child terms with annotated genes: Coenzyme metabolism > chlorophyll metabolism > chlorophyll biosynthesis > de novo phytyl-diphosphate biosynthesis > geranylgeranyl reductase (CHLP) (1)
